Glycine and Serine Metabolism in Natranaerobius trueperi DSM 18760
Subsystem of EMBL GEMs Natranaerobius trueperi DSM 18760, a genome-scale metabolic model of Natranaerobius trueperi DSM 18760. It holds 6 reactions and 7 genes.
The model file names no subsystems; reactions are grouped by the subsystem or pathway that their identifiers have in BiGG, VMH, KEGG or MetaCyc, so a group may be only a fragment of its pathway.

1. Alanine glyoxylate aminotransferase  irreversible (AGTi), EC 2.6.1.44
   L-Alanine + Glyoxylate <=> Glycine + Pyruvate  (cytosol)
   Genes: WP_089022898.1

2. Glycine hydroxymethyltransferase, reversible (GHMT2r), EC 2.1.2.1
   L-Serine + 5,6,7,8-Tetrahydrofolate <=> Glycine + H2O + 5,10-Methylenetetrahydrofolate  (cytosol)
   Genes: WP_089022752.1

3. Glycine C-acetyltransferase (GLYAT), EC 2.3.1.37
   Acetyl-CoA + Glycine <=> L-2-Amino-3-oxobutanoate + CoA  (cytosol)
   Genes: WP_089024498.1

4. Glycerate kinase (GLYCK2), EC 2.7.1.31
   ATP + (R)-Glycerate => D-Glycerate 2-phosphate + ADP + H+  (cytosol)
   Genes: WP_089024398.1

5. L-serine deaminase (SERD_L), EC 4.3.1.19
   L-Serine => Ammonium + Pyruvate  (cytosol)
   Genes: WP_089022665.1 and WP_089022666.1

6. L-threonine dehydrogenase (THRD), EC 1.1.1.103
   NAD+ + L-Threonine => L-2-Amino-3-oxobutanoate + H+ + NADH  (cytosol)
   Genes: WP_089024497.1

Genes: WP_089022898.1, WP_089022752.1, WP_089024498.1, WP_089024398.1, WP_089022665.1, WP_089022666.1, WP_089024497.1